698961.3 (emmamglass/bacterialvaginosis_interactions): Drug metabolism - other enzymes
Organism: Gardnerella bretellae
6 reactions and 6 genes.
The model file names no subsystems; reactions are grouped by the subsystem or pathway that their identifiers have in BiGG, VMH, KEGG or MetaCyc, so a group may be only a fragment of its pathway.
Gene identifiers with a prefix, such as atm:ANT_25940, appear to be sequence matches in KEGG and can belong to other species.

reaction | equation | compartment | EC | gene rule | PMID
5-fluorouridine:phosphate alpha-D-ribosyltransferase | 5-FU + Ribose 1-phosphate → 5-Fluorouridine + Phosphate | cytosol | 2.4.2.3 | atm:ANT_25940 or psyt:DSAG12_03462 | -
6-Methylthiopurine 5'-Monophosphate Ribonucleotide:Diphosphate Phospho-D-Ribosyltransferase | 6-Methylmercaptopurine + PRPP ⇌ 6-Methylthioinosine-5'-monophosphate + PPi + H+ | cytosol | 2.4.2.8 | gva:HMPREF0424_1133 | -
6-Thioinosine 5'-Monophosphate:Diphosphate Phospho-D-Ribosyltransferase | Mercaptopurine + PRPP ⇌ 6-Thioinosine 5'-monophosphate + PPi + H+ | cytosol | 2.4.2.8 | gva:HMPREF0424_1133 | -
6-thioinosine 5'-monophosphate:NAD+ oxidoreductase | 6-Thioinosine 5'-monophosphate + H2O + NAD ⇌ 6-Thioxanthine 5'-monophosphate + NADH + H+ | cytosol | 1.1.1.205 | gva:HMPREF0424_1082 or gva:HMPREF0424_0814 | -
6-Thioxanthine 5'-Monophosphate:L-Glutamine Amido-Ligase (Amp-Forming) | H2O + ATP + L-Glutamine + 6-Thioxanthine 5'-monophosphate ⇌ 6-Thioguanosine monophosphate + PPi + AMP + L-Glutamate + 3 H+ | cytosol | 6.3.5.2 | gva:HMPREF0424_0626 | -
6-Thioguanosine Monophosphate:Diphosphate Phospho-D-Ribosyltransferase | Thioguanine + PRPP ⇌ PPi + H+ + 6-Thioguanosine monophosphate | cytosol | 2.4.2.8 | gva:HMPREF0424_1133 | -

Genes: gva:HMPREF0424_1082, gva:HMPREF0424_0814, gva:HMPREF0424_0626, atm:ANT_25940, psyt:DSAG12_03462, gva:HMPREF0424_1133